# Glycerolipid metabolism - Thioflavicoccus mobilis
KEGG pathway tmb00561
Organism: Thioflavicoccus mobilis (Prokaryotes > Bacteria > other Gammaproteobacteria > Thioflavicoccus)
The steps and any description are KEGG's general ones. This genome's genes are matched to them by orthology.
Class: Metabolism > Lipid metabolism

[Reactions]
  1-Acyl-sn-glycerol 3-phosphate => Phosphatidate. Phosphatidate + CoA <=> 1-Acyl-sn-glycerol 3-phosphate + Acyl-CoA (R02241, EC 2.3.1.51). Catalysed by 1-acyl-sn-glycerol-3-phosphate acyltransferase: Thimo_2908, Thimo_3687.
  Acyl phosphate + sn-Glycerol 3-phosphate => 1-Acyl-sn-glycerol 3-phosphate. Acyl phosphate + sn-Glycerol 3-phosphate <=> 1-Acyl-sn-glycerol 3-phosphate + Orthophosphate (R12241, EC 2.3.1.275). Catalysed by acyl phosphate:glycerol-3-phosphate acyltransferase: Thimo_0558.
  1,2-Diacyl-sn-glycerol => Phosphatidate. ATP + 1,2-Diacyl-sn-glycerol <=> ADP + Phosphatidate (R02240, EC 2.7.1.107). Catalysed by diacylglycerol kinase (ATP): Thimo_1682.
  1,2-Diacyl-sn-glycerol => 1,2-Diacyl-3-alpha-D-glucosyl-sn-glycerol. UDP-glucose + 1,2-Diacyl-sn-glycerol <=> UDP + 1,2-Diacyl-3-alpha-D-glucosyl-sn-glycerol (R10850, EC 2.4.1.337). Catalysed by 1,2-diacylglycerol 3-alpha-glucosyltransferase: Thimo_1939.
  D-Glycerate => 2-Phospho-D-glycerate. D-Glycerate + ATP <=> 2-Phospho-D-glycerate + ADP (R08572, EC 2.7.1.165). Catalysed by glycerate 2-kinase: Thimo_2012.
  Acyl-[acyl-carrier protein] => Acyl phosphate. Acyl-[acyl-carrier protein] + Orthophosphate <=> Acyl phosphate + Acyl-carrier protein (R12240, EC 2.3.1.274). Catalysed by phosphate acyltransferase: Thimo_2383.
